Organism: Priestia koreensis. Proteins placed by automatic annotation (unreviewed entries).

Sub-pathway: IMP from hypoxanthine
Step 1 of 1: hypoxanthine phosphoribosyltransferase (EC 2.4.2.8). Genes: AMD01_18310 (A0A0M0KVA5)
  IMP + diphosphate = hypoxanthine + 5-phospho-alpha-D-ribose 1-diphosphate [RHEA:17973]
  GMP + diphosphate = guanine + 5-phospho-alpha-D-ribose 1-diphosphate [RHEA:25424]

Pathway: IMP biosynthesis via salvage pathway (purine metabolism) in Priestia koreensis.
